Sulfolobales archaeon HS-7

Carbohydrate-active enzymes of this genome, by CAZy family (locus or protein name [GenBank protein]).
Taxonomy ID: 2823152
Lineage: cellular organisms; Archaea; Thermoproteati; Thermoproteota; Thermoprotei; Sulfolobales; unclassified Sulfolobales
Glycoside Hydrolases (GH) in 27 proteins; GlycosylTransferases (GT) in 43 proteins; Carbohydrate Esterases (CE) in 1 proteins; Carbohydrate-Binding Modules (CBM) in 2 proteins

GH1 (1): HS7_14890 [BCU68052.1]
GH2 (1): HS7_14610 [BCU68024.1]
GH5 (1): HS7_12220 [BCU67785.1]
GH12 (2): HS7_12140 [BCU67777.1]; HS7_12260 [BCU67789.1]
GH13 (1): HS7_03000 [BCU66863.1]
GH15 (4): HS7_13010 [BCU67864.1]; HS7_11320 [BCU67695.1]; HS7_05300 [BCU67093.1]; HS7_05080 [BCU67071.1]
GH31 (2): HS7_04900 [BCU67053.1]; HS7_11740 [BCU67737.1]
GH36 (2): HS7_01280 [BCU66691.1]; HS7_12010 (fragment) [BCU67764.1]
GH38 (1): HS7_10430 [BCU67606.1]
GH57 (2): HS7_12620 [BCU67825.1]; HS7_01500 [BCU66713.1]
GH116 (5): HS7_13600 [BCU67923.1]; HS7_03470 [BCU66910.1]; HS7_14630 [BCU68026.1]; HS7_01290 [BCU66692.1]; HS7_21220 [BCU68685.1]
GH133 (1): HS7_05380 [BCU67101.1]
GH166 (1): HS7_14590 [BCU68022.1]
GH170 (1): HS7_03830 [BCU66946.1]
GT2 (20): HS7_15080 [BCU68071.1]; HS7_15180 [BCU68081.1]; HS7_15110 (fragment) [BCU68074.1]; HS7_13840 [BCU67947.1]; HS7_13910 [BCU67954.1]; HS7_04730 [BCU67036.1]; HS7_10220 [BCU67585.1]; HS7_15300 [BCU68093.1]; HS7_13940 [BCU67957.1]; HS7_15090 [BCU68072.1]; HS7_15490 [BCU68112.1]; HS7_15070 [BCU68070.1]; HS7_03130 [BCU66876.1]; HS7_13890 [BCU67952.1]; HS7_15060 [BCU68069.1]; HS7_15430 [BCU68106.1]; HS7_05700 [BCU67133.1]; HS7_15120 (fragment) [BCU68075.1]; HS7_00430 [BCU66606.1]; HS7_13930 [BCU67956.1]
GT4 (18): HS7_03520 [BCU66915.1]; HS7_02820 [BCU66845.1]; HS7_15290 [BCU68092.1]; HS7_15420 [BCU68105.1]; HS7_13760 [BCU67939.1]; HS7_15200 [BCU68083.1]; HS7_13350 [BCU67898.1]; HS7_05570 [BCU67120.1]; HS7_15170 [BCU68080.1]; HS7_15050 [BCU68068.1]; HS7_15100 [BCU68073.1]; HS7_06470 [BCU67210.1]; HS7_13900 [BCU67953.1]; HS7_15210 [BCU68084.1]; HS7_05280 [BCU67091.1]; HS7_15220 [BCU68085.1]; HS7_12340 [BCU67797.1]; HS7_01420 [BCU66705.1]
GT5 (1): HS7_01490 [BCU66712.1]
GT21 (1): HS7_21230 [BCU68686.1]
GT39 (1): HS7_00160 (fragment) [BCU66579.1]
GT66 (1): HS7_19920 [BCU68555.1]
GT115 (1): HS7_04220 [BCU66985.1]
CE9 (1): HS7_03890 [BCU66952.1]
CBM48+GH13 (2): HS7_02980 [BCU66861.1]; HS7_02990 [BCU66862.1]